Organism: Labedaea rhizosphaerae. Proteins placed by automatic annotation (unreviewed entries).

Member: D-alanine--D-alanine ligase (EC 6.3.2.4). Genes: ddl (EV186_103435, A0A4R6SBW9), ddl (EV186_110169, A0A4V3CXK4), ddl (EV186_1011143, A0A4V3D0C0)
  2 D-alanine + ATP = D-alanyl-D-alanine + ADP + phosphate + H(+) [RHEA:11224]
Member: UDP-N-acetylmuramate dehydrogenase (EC 1.3.1.98). Genes: murB (EV186_1011545, A0A4R6SNR6)
  UDP-N-acetyl-alpha-D-muramate + NADP(+) = UDP-N-acetyl-3-O-(1-carboxyvinyl)-alpha-D-glucosamine + NADPH + H(+) [RHEA:12248]
Member: glutamate racemase (EC 5.1.1.3). Genes: murI (EV186_104521, A0A4R6SAI9)
  L-glutamate = D-glutamate [RHEA:12813]
Member: UDP-N-acetylmuramoyl-L-alanine--D-glutamate ligase (EC 6.3.2.9). Genes: murD (EV186_103185, A0A4R6SCB5)
  UDP-N-acetyl-alpha-D-muramoyl-L-alanine + D-glutamate + ATP = UDP-N-acetyl-alpha-D-muramoyl-L-alanyl-D-glutamate + ADP + phosphate + H(+) [RHEA:16429]
Member: UDP-N-acetylglucosamine 1-carboxyvinyltransferase (EC 2.5.1.7). Genes: murA (EV186_103667, A0A4R6SDJ3)
  phosphoenolpyruvate + UDP-N-acetyl-alpha-D-glucosamine = UDP-N-acetyl-3-O-(1-carboxyvinyl)-alpha-D-glucosamine + phosphate [RHEA:18681]
Member: UDP-N-acetylmuramate--L-alanine ligase (EC 6.3.2.8). Genes: murC (EV186_103182, A0A4R6SBA9)
  UDP-N-acetyl-alpha-D-muramate + L-alanine + ATP = UDP-N-acetyl-alpha-D-muramoyl-L-alanine + ADP + phosphate + H(+) [RHEA:23372]
Member: UDP-N-acetylmuramoyl-L-alanyl-D-glutamate--2,6-diaminopimelate ligase (EC 6.3.2.13). Genes: murE (EV186_103188, A0A4R6SDV5)
  UDP-N-acetyl-alpha-D-muramoyl-L-alanyl-D-glutamate + meso-2,6-diaminopimelate + ATP = UDP-N-acetyl-alpha-D-muramoyl-L-alanyl-gamma-D-glutamyl-meso-2,6-diaminopimelate + ADP + phosphate + H(+) [RHEA:23676]
Member: UDP-N-acetylmuramoyl-tripeptide--D-alanyl-D-alanine ligase (EC 6.3.2.10). Genes: murF (EV186_103187, A0A4R6SDP8)
  D-alanyl-D-alanine + UDP-N-acetyl-alpha-D-muramoyl-L-alanyl-gamma-D-glutamyl-meso-2,6-diaminopimelate + ATP = UDP-N-acetyl-alpha-D-muramoyl-L-alanyl-gamma-D-glutamyl-meso-2,6-diaminopimeloyl-D-alanyl-D-alanine + ADP + phosphate + H(+) [RHEA:28374]
Member: phospho-N-acetylmuramoyl-pentapeptide-transferase (EC 2.7.8.13). Genes: mraY (EV186_103186, A0A4R6SC85)
  UDP-N-acetyl-alpha-D-muramoyl-L-alanyl-gamma-D-glutamyl-meso-2,6-diaminopimeloyl-D-alanyl-D-alanine + di-trans,octa-cis-undecaprenyl phosphate = di-trans,octa-cis-undecaprenyl diphospho-N-acetyl-alpha-D-muramoyl-L-alanyl-D-glutamyl-meso-2,6-diaminopimeloyl-D-alanyl-D-alanine + UMP [RHEA:28386]
Member: undecaprenyldiphospho-muramoylpentapeptide beta-N-acetylglucosaminyltransferase (EC 2.4.1.227). Genes: murG (EV186_103183, A0A4R6SBC1)
  di-trans,octa-cis-undecaprenyl diphospho-N-acetyl-alpha-D-muramoyl-L-alanyl-D-glutamyl-meso-2,6-diaminopimeloyl-D-alanyl-D-alanine + UDP-N-acetyl-alpha-D-glucosamine = di-trans,octa-cis-undecaprenyl diphospho-[N-acetyl-alpha-D-glucosaminyl-(1->4)]-N-acetyl-alpha-D-muramoyl-L-alanyl-D-glutamyl-meso-2,6-diaminopimeloyl-D-alanyl-D-alanine + UDP + H(+) [RHEA:31227]
Other members. Genes: EV186_108235 (A0A4R6RY31), EV186_106393 (A0A4R6S2X5), EV186_101130 (A0A4R6SJF2), EV186_1011468 (A0A4R6SN95), EV186_1011548 (A0A4R6SNK8), EV186_104666 (A0A4V3CZ50)

Pathway: peptidoglycan biosynthesis (cell wall biogenesis) in Labedaea rhizosphaerae.
